Carbohydrate-active enzymes of one genome, by CAZy family (locus or protein name [GenBank protein]).
Glycoside Hydrolases (GH) in 16 proteins; GlycosylTransferases (GT) in 38 proteins; Carbohydrate Esterases (CE) in 3 proteins; Carbohydrate-Binding Modules (CBM) in 5 proteins

GH3 (1): J3Q23_13365 (NagZ) [QSY73036.1]
GH13 (1): J3Q23_07610 [QSY76042.1]
GH23 (2): J3Q23_21270 [QSY74436.1]; J3Q23_16440 [QSY73570.1]
GH23+CBM50+CBM50 (1): J3Q23_02830 [QSY75179.1]
GH31 (1): J3Q23_03430 [QSY75284.1]
GH73 (1): J3Q23_14735 (FlgJ) [QSY73270.1]
GH77 (1): J3Q23_07575 (MalQ) [QSY76040.1]
GH102 (1): J3Q23_01265 [QSY74891.1]
GH103 (2): J3Q23_06205 [QSY75801.1]; J3Q23_06495 (MltB) [QSY75851.1]
GHnc (3): J3Q23_10135 [QSY76476.1]; J3Q23_01815 [QSY74989.1]; J3Q23_14410 (MltG) [QSY73212.1]
GT1 (1): J3Q23_19860 [QSY74172.1]
GT2 (5): J3Q23_07240 [QSY75981.1]; J3Q23_04090 [QSY75404.1]; J3Q23_10540 (PgaC) [QSY76547.1]; J3Q23_02895 [QSY75191.1]; J3Q23_13660 [QSY73086.1]
GT4 (16): J3Q23_13655 [QSY73085.1]; J3Q23_21565 [QSY76769.1]; J3Q23_18280 [QSY73898.1]; J3Q23_21545 (WlbH) [QSY74489.1]; J3Q23_21205 [QSY74423.1]; J3Q23_21850 [QSY74546.1]; J3Q23_13670 [QSY73088.1]; J3Q23_18290 [QSY73900.1]; J3Q23_00890 [QSY74823.1]; J3Q23_21530 (WlbE) [QSY74486.1]; J3Q23_21310 [QSY74443.1]; J3Q23_18275 [QSY73897.1]; J3Q23_18270 [QSY73896.1]; J3Q23_07260 [QSY75985.1]; J3Q23_13640 [QSY73082.1]; J3Q23_21610 [QSY74500.1]
GT5 (1): J3Q23_07615 (GlgA) [QSY76043.1]
GT9 (2): J3Q23_13625 [QSY73079.1]; J3Q23_21505 (WaaC) [QSY74481.1]
GT19 (1): J3Q23_14500 (LpxB) [QSY73227.1]
GT28 (1): J3Q23_03300 (MurG) [QSY75259.1]
GT30 (1): J3Q23_21500 [QSY74480.1]
GT51 (4): J3Q23_21935 [QSY74562.1]; J3Q23_09200 (PbpC) [QSY76308.1]; J3Q23_14055 [QSY73155.1]; J3Q23_02385 (MtgA) [QSY75097.1]
GT104 (1): J3Q23_10155 (EarP) [QSY76480.1]
GT119 (2): J3Q23_03295 (FtsW) [QSY75258.1]; J3Q23_01750 (RodA) [QSY74978.1]
GT121 (1): J3Q23_04710 [QSY75521.1]
GTnc (2): J3Q23_21635 [QSY74505.1]; J3Q23_21570 [QSY74493.1]
CE4 (1): J3Q23_18820 [QSY73991.1]
CE4+GH153 (1): J3Q23_10535 (PgaB) [QSY76546.1]
CE11 (1): J3Q23_03330 [QSY75265.1]
CBM48+GH13 (1): J3Q23_07600 (GlgB) [QSY76041.1]
CBM50 (3): J3Q23_06810 [QSY75908.1]; J3Q23_19755 (LysM) [QSY74155.1]; J3Q23_22195 [QSY74612.1]

Name of this entry: Bordetella parapertussis CIDM-BPP2.